# Cell wall organisation > lignin > monolignol biosynthesis > caffeoyl-CoA 3-O-methyltransferase (CCoA-OMT)

Organism: Coffea canephora
Source: MapMan bin assignment (PLAZA 5.0)

Genes assigned to this bin (3):
- Cc02_g18970
- Cc06_g11010
- Cc11_g06680

Identifier: 21.6.1.4
Parent bin: Cell wall organisation > lignin > monolignol biosynthesis
